Nucleotide metabolism in Homo sapiens (part 2 of 3)
Subsystem of ecHumanGEM (ecModels, model), a genome-scale metabolic model of Homo sapiens. It holds 564 reactions and 160 genes.

188. (No5) (HMR_7728No5)
   9.6117e-07 prot_P21589 [cytosol] + pmet_HMR_7728 [lysosome] -> guanosine [lysosome] + Pi [lysosome]
   Genes: NT5E

189. (No6) (HMR_7728No6)
   9.6117e-07 prot_Q969T7 [cytosol] + pmet_HMR_7728 [lysosome] -> guanosine [lysosome] + Pi [lysosome]
   Genes: NT5C3B

190. (No7) (HMR_7728No7)
   9.6117e-07 prot_Q96P26 [cytosol] + pmet_HMR_7728 [lysosome] -> guanosine [lysosome] + Pi [lysosome]
   Genes: NT5C1B

191. (No8) (HMR_7728No8)
   2.8607e-07 prot_Q9NPB1 [cytosol] + pmet_HMR_7728 [lysosome] -> guanosine [lysosome] + Pi [lysosome]
   Genes: NT5M

192. (No1) (HMR_7800No1)
   ADP + GDP + 3.5476e-07 prot_Q9Y6K8 -> AMP + GTP  (cytosol)
   Genes: AK5

193. (No1) (HMR_7801No1)
   ADP [mitochondria] + GDP [mitochondria] + 3.5476e-07 prot_Q9UIJ7 [cytosol] -> AMP [mitochondria] + GTP [mitochondria]
   Genes: AK3

194. (No1) (HMR_7865No1)
   2 UDP + 3.1584e-07 prot_P30085 -> UMP + UTP  (cytosol)
   Genes: CMPK1

195. (No1) (HMR_7866No1)
   2 UDP [nucleus] + 3.1584e-07 prot_P30085 [cytosol] -> UMP [nucleus] + UTP [nucleus]
   Genes: CMPK1

196. (reversible) (No1) (HMR_7864_REVNo1)
   CTP [nucleus] + UMP [nucleus] + 1.4775e-06 prot_P30085 [cytosol] -> CDP [nucleus] + UDP [nucleus]
   Genes: CMPK1

197. (No1) (HMR_7864No1)
   CDP [nucleus] + UDP [nucleus] + 3.1584e-07 prot_P30085 [cytosol] -> CTP [nucleus] + UMP [nucleus]
   Genes: CMPK1

198. (arm) (arm_HMR_7885)
   ADP + CTP -> pmet_HMR_7885  (nucleus)
   Genes: NME1-NME2 or NME1 or NME2

199. (No1) (HMR_7885No1)
   3.5476e-07 prot_P15531 [cytosol] + pmet_HMR_7885 [nucleus] -> ATP [nucleus] + CDP [nucleus]
   Genes: NME1

200. (No1) (HMR_8449No1)
   CDP [nucleus] + dGDP [nucleus] + 3.1584e-07 prot_P30085 [cytosol] -> CMP [nucleus] + dGTP [nucleus]
   Genes: CMPK1

201. (arm) (arm_HMR_7888)
   ADP + dGTP -> pmet_HMR_7888  (nucleus)
   Genes: NME1-NME2 or NME1 or NME2

202. (No1) (HMR_7888No1)
   3.5476e-07 prot_P15531 [cytosol] + pmet_HMR_7888 [nucleus] -> ATP [nucleus] + dGDP [nucleus]
   Genes: NME1

203. (No1) (HMR_7874No1)
   dGDP [nucleus] + UDP [nucleus] + 3.1584e-07 prot_P30085 [cytosol] -> dGTP [nucleus] + UMP [nucleus]
   Genes: CMPK1

204. (reversible) (No1) (HMR_7874_REVNo1)
   dGTP [nucleus] + UMP [nucleus] + 1.4775e-06 prot_P30085 [cytosol] -> dGDP [nucleus] + UDP [nucleus]
   Genes: CMPK1

205. (No1) (HMR_8451No1)
   dCDP [nucleus] + dGDP [nucleus] + 3.1584e-07 prot_P30085 [cytosol] -> dCMP [nucleus] + dGTP [nucleus]
   Genes: CMPK1

206. (No1) (HMR_8478No1)
   ADP [nucleus] + dCMP [nucleus] + H+ [nucleus] + 8.5208e-05 prot_P27707 [cytosol] -> ATP [nucleus] + deoxycytidine [nucleus]
   Genes: DCK

207. (No1) (HMR_8480No1)
   deoxycytidine [nucleus] + H2O [nucleus] + 2.8935e-07 prot_Q9GZX7 [cytosol] -> deoxyuridine [nucleus] + NH3 [nucleus]
   Genes: AICDA

208. (reversible) (No1) (HMR_8478_REVNo1)
   ATP [nucleus] + deoxycytidine [nucleus] + 0.00069444 prot_P27707 [cytosol] -> ADP [nucleus] + dCMP [nucleus] + H+ [nucleus]
   Genes: DCK

209. (No1) (HMR_8479No1)
   dCMP [nucleus] + H+ [nucleus] + UDP [nucleus] + 8.5208e-05 prot_P27707 [cytosol] -> deoxycytidine [nucleus] + UTP [nucleus]
   Genes: DCK

210. (reversible) (No1) (HMR_8479_REVNo1)
   deoxycytidine [nucleus] + UTP [nucleus] + 0.0015518 prot_P27707 [cytosol] -> dCMP [nucleus] + H+ [nucleus] + UDP [nucleus]
   Genes: DCK

211. (reversible) (No1) (HMR_8451_REVNo1)
   dCMP [nucleus] + dGTP [nucleus] + 3.8052e-06 prot_P30085 [cytosol] -> dCDP [nucleus] + dGDP [nucleus]
   Genes: CMPK1

212. (No1) (HMR_7872No1)
   dCDP [nucleus] + UDP [nucleus] + 3.1584e-07 prot_P30085 [cytosol] -> dCTP [nucleus] + UMP [nucleus]
   Genes: CMPK1

213. (arm) (arm_HMR_7891)
   ADP + dCTP -> pmet_HMR_7891  (nucleus)
   Genes: NME1-NME2 or NME1 or NME2

214. (No1) (HMR_7891No1)
   3.5476e-07 prot_P15531 [cytosol] + pmet_HMR_7891 [nucleus] -> ATP [nucleus] + dCDP [nucleus]
   Genes: NME1

215. (No1) (HMR_8453No1)
   2 dCDP [nucleus] + 3.1584e-07 prot_P30085 [cytosol] -> dCMP [nucleus] + dCTP [nucleus]
   Genes: CMPK1

216. (reversible) (No1) (HMR_8453_REVNo1)
   dCMP [nucleus] + dCTP [nucleus] + 3.8052e-06 prot_P30085 [cytosol] -> 2 dCDP [nucleus]
   Genes: CMPK1

217. (No1) (HMR_8455No1)
   dADP [nucleus] + dCDP [nucleus] + 3.1584e-07 prot_P30085 [cytosol] -> dATP [nucleus] + dCMP [nucleus]
   Genes: CMPK1

218. (arm) (arm_HMR_7892)
   ADP + dATP -> pmet_HMR_7892  (nucleus)
   Genes: NME1-NME2 or NME1 or NME2

219. (No1) (HMR_7892No1)
   3.5476e-07 prot_P15531 [cytosol] + pmet_HMR_7892 [nucleus] -> ATP [nucleus] + dADP [nucleus]
   Genes: NME1

220. (No1) (HMR_7870No1)
   dADP [nucleus] + UDP [nucleus] + 3.1584e-07 prot_P30085 [cytosol] -> dATP [nucleus] + UMP [nucleus]
   Genes: CMPK1

221. (reversible) (No1) (HMR_7870_REVNo1)
   dATP [nucleus] + UMP [nucleus] + 1.4775e-06 prot_P30085 [cytosol] -> dADP [nucleus] + UDP [nucleus]
   Genes: CMPK1

222. (No1) (HMR_8470No1)
   CDP [nucleus] + dADP [nucleus] + 3.1584e-07 prot_P30085 [cytosol] -> CMP [nucleus] + dATP [nucleus]
   Genes: CMPK1

223. (reversible) (No1) (HMR_8455_REVNo1)
   dATP [nucleus] + dCMP [nucleus] + 3.8052e-06 prot_P30085 [cytosol] -> dADP [nucleus] + dCDP [nucleus]
   Genes: CMPK1

224. (reversible) (arm) (arm_HMR_7892_REV)
   ATP + dADP -> pmet_HMR_7892_REV  (nucleus)
   Genes: NME1-NME2 or NME1 or NME2

225. (reversible) (No1) (HMR_7892_REVNo1)
   3.1584e-07 prot_P15531 [cytosol] + pmet_HMR_7892_REV [nucleus] -> ADP [nucleus] + dATP [nucleus]
   Genes: NME1

226. (reversible) (No1) (HMR_8470_REVNo1)
   CMP [nucleus] + dATP [nucleus] + 2.1368e-06 prot_P30085 [cytosol] -> CDP [nucleus] + dADP [nucleus]
   Genes: CMPK1

227. (No1) (HMR_8458No1)
   ADP [nucleus] + CDP [nucleus] + 1.4775e-06 prot_P30085 [cytosol] -> ATP [nucleus] + CMP [nucleus]
   Genes: CMPK1

228. (No1) (HMR_8460No1)
   CDP [nucleus] + dCDP [nucleus] + 3.1584e-07 prot_P30085 [cytosol] -> CTP [nucleus] + dCMP [nucleus]
   Genes: CMPK1

229. (reversible) (No1) (HMR_8460_REVNo1)
   CTP [nucleus] + dCMP [nucleus] + 3.8052e-06 prot_P30085 [cytosol] -> CDP [nucleus] + dCDP [nucleus]
   Genes: CMPK1

230. (No1) (HMR_8464No1)
   CDP [nucleus] + GDP [nucleus] + 3.1584e-07 prot_P30085 [cytosol] -> CMP [nucleus] + GTP [nucleus]
   Genes: CMPK1

231. (No1) (HMR_8466No1)
   2 CDP [nucleus] + 3.1584e-07 prot_P30085 [cytosol] -> CMP [nucleus] + CTP [nucleus]
   Genes: CMPK1

232. (reversible) (No1) (HMR_8466_REVNo1)
   CMP [nucleus] + CTP [nucleus] + 2.1368e-06 prot_P30085 [cytosol] -> 2 CDP [nucleus]
   Genes: CMPK1

233. (No1) (HMR_8468No1)
   CDP [nucleus] + UDP [nucleus] + 3.1584e-07 prot_P30085 [cytosol] -> CMP [nucleus] + UTP [nucleus]
   Genes: CMPK1

234. (arm) (arm_HMR_7884)
   ADP + UTP -> pmet_HMR_7884  (nucleus)
   Genes: NME1-NME2 or NME1 or NME2

235. (No1) (HMR_7884No1)
   3.5476e-07 prot_P15531 [cytosol] + pmet_HMR_7884 [nucleus] -> ATP [nucleus] + UDP [nucleus]
   Genes: NME1

236. (No2) (HMR_7884No2)
   1.055e-07 prot_P22392 [cytosol] + pmet_HMR_7884 [nucleus] -> ATP [nucleus] + UDP [nucleus]
   Genes: NME2

237. (reversible) (No1) (HMR_7866_REVNo1)
   UMP [nucleus] + UTP [nucleus] + 1.4775e-06 prot_P30085 [cytosol] -> 2 UDP [nucleus]
   Genes: CMPK1

238. (reversible) (No1) (HMR_8457_REVNo1)
   dCMP [nucleus] + UTP [nucleus] + 3.8052e-06 prot_P30085 [cytosol] -> dCDP [nucleus] + UDP [nucleus]
   Genes: CMPK1

239. (No1) (HMR_8457No1)
   dCDP [nucleus] + UDP [nucleus] + 3.1584e-07 prot_P30085 [cytosol] -> dCMP [nucleus] + UTP [nucleus]
   Genes: CMPK1

240. (reversible) (No1) (HMR_8459_REVNo1)
   ATP [nucleus] + dCMP [nucleus] + 3.1584e-07 prot_P30085 [cytosol] -> ADP [nucleus] + dCDP [nucleus]
   Genes: CMPK1

241. (No1) (HMR_8459No1)
   ADP [nucleus] + dCDP [nucleus] + 1.4775e-06 prot_P30085 [cytosol] -> ATP [nucleus] + dCMP [nucleus]
   Genes: CMPK1

242. (reversible) (No1) (HMR_8462_REVNo1)
   dCMP [nucleus] + GTP [nucleus] + 3.8052e-06 prot_P30085 [cytosol] -> dCDP [nucleus] + GDP [nucleus]
   Genes: CMPK1

243. (No1) (HMR_8462No1)
   dCDP [nucleus] + GDP [nucleus] + 3.1584e-07 prot_P30085 [cytosol] -> dCMP [nucleus] + GTP [nucleus]
   Genes: CMPK1

244. (No1) (HMR_8472No1)
   CDP [nucleus] + dCDP [nucleus] + 3.1584e-07 prot_P30085 [cytosol] -> CMP [nucleus] + dCTP [nucleus]
   Genes: CMPK1

245. (reversible) (No1) (HMR_7872_REVNo1)
   dCTP [nucleus] + UMP [nucleus] + 1.4775e-06 prot_P30085 [cytosol] -> dCDP [nucleus] + UDP [nucleus]
   Genes: CMPK1

246. (reversible) (arm) (arm_HMR_7891_REV)
   ATP + dCDP -> pmet_HMR_7891_REV  (nucleus)
   Genes: NME1-NME2 or NME1 or NME2

247. (reversible) (No1) (HMR_7891_REVNo1)
   3.1584e-07 prot_P15531 [cytosol] + pmet_HMR_7891_REV [nucleus] -> ADP [nucleus] + dCTP [nucleus]
   Genes: NME1

248. (reversible) (No1) (HMR_8472_REVNo1)
   CMP [nucleus] + dCTP [nucleus] + 2.1368e-06 prot_P30085 [cytosol] -> CDP [nucleus] + dCDP [nucleus]
   Genes: CMPK1

249. (reversible) (arm) (arm_HMR_7885_REV)
   ATP + CDP -> pmet_HMR_7885_REV  (nucleus)
   Genes: NME1-NME2 or NME1 or NME2

250. (reversible) (No1) (HMR_7885_REVNo1)
   3.1584e-07 prot_P15531 [cytosol] + pmet_HMR_7885_REV [nucleus] -> ADP [nucleus] + CTP [nucleus]
   Genes: NME1

251. (reversible) (No2) (HMR_7885_REVNo2)
   3.1584e-07 prot_P22392 [cytosol] + pmet_HMR_7885_REV [nucleus] -> ADP [nucleus] + CTP [nucleus]
   Genes: NME2

252. (reversible) (No2) (HMR_7891_REVNo2)
   3.1584e-07 prot_P22392 [cytosol] + pmet_HMR_7891_REV [nucleus] -> ADP [nucleus] + dCTP [nucleus]
   Genes: NME2

253. (reversible) (No1) (HMR_8468_REVNo1)
   CMP [nucleus] + UTP [nucleus] + 2.1368e-06 prot_P30085 [cytosol] -> CDP [nucleus] + UDP [nucleus]
   Genes: CMPK1

254. (reversible) (No2) (HMR_7892_REVNo2)
   3.1584e-07 prot_P22392 [cytosol] + pmet_HMR_7892_REV [nucleus] -> ADP [nucleus] + dATP [nucleus]
   Genes: NME2

255. (reversible) (No1) (HMR_7868_REVNo1)
   GTP [nucleus] + UMP [nucleus] + 1.4775e-06 prot_P30085 [cytosol] -> GDP [nucleus] + UDP [nucleus]
   Genes: CMPK1

256. (reversible) (No1) (HMR_7876_REVNo1)
   ATP [nucleus] + UMP [nucleus] + 3.1584e-07 prot_P30085 [cytosol] -> ADP [nucleus] + UDP [nucleus]
   Genes: CMPK1

257. (No2) (HMR_7892No2)
   1.055e-07 prot_P22392 [cytosol] + pmet_HMR_7892 [nucleus] -> ATP [nucleus] + dADP [nucleus]
   Genes: NME2

258. (No2) (HMR_7891No2)
   1.055e-07 prot_P22392 [cytosol] + pmet_HMR_7891 [nucleus] -> ATP [nucleus] + dCDP [nucleus]
   Genes: NME2

259. (reversible) (arm) (arm_HMR_7888_REV)
   ATP + dGDP -> pmet_HMR_7888_REV  (nucleus)
   Genes: NME1-NME2 or NME1 or NME2

260. (reversible) (No1) (HMR_7888_REVNo1)
   3.1584e-07 prot_P15531 [cytosol] + pmet_HMR_7888_REV [nucleus] -> ADP [nucleus] + dGTP [nucleus]
   Genes: NME1

261. (reversible) (No1) (HMR_8449_REVNo1)
   CMP [nucleus] + dGTP [nucleus] + 2.1368e-06 prot_P30085 [cytosol] -> CDP [nucleus] + dGDP [nucleus]
   Genes: CMPK1

262. (reversible) (No2) (HMR_7888_REVNo2)
   3.1584e-07 prot_P22392 [cytosol] + pmet_HMR_7888_REV [nucleus] -> ADP [nucleus] + dGTP [nucleus]
   Genes: NME2

263. (No2) (HMR_7888No2)
   1.055e-07 prot_P22392 [cytosol] + pmet_HMR_7888 [nucleus] -> ATP [nucleus] + dGDP [nucleus]
   Genes: NME2

264. (No2) (HMR_7885No2)
   1.055e-07 prot_P22392 [cytosol] + pmet_HMR_7885 [nucleus] -> ATP [nucleus] + CDP [nucleus]
   Genes: NME2

265. (No1) (HMR_7867No1)
   GDP + UDP + 3.1584e-07 prot_P30085 -> GTP + UMP  (cytosol)
   Genes: CMPK1

266. (No1) (HMR_7868No1)
   GDP [nucleus] + UDP [nucleus] + 3.1584e-07 prot_P30085 [cytosol] -> GTP [nucleus] + UMP [nucleus]
   Genes: CMPK1

267. (No1) (HMR_7875No1)
   ADP [mitochondria] + UDP [mitochondria] + 1.4775e-06 prot_Q5EBM0 [cytosol] -> ATP [mitochondria] + UMP [mitochondria]
   Genes: CMPK2

268. (arm) (arm_HMR_7717)
   H2O + UMP -> pmet_HMR_7717  (mitochondria)
   Genes: NT5C2 or NT5C1A or NT5C3A or NT5C or NT5E or NT5C3B or NT5C1B or NT5M or NT5C1B-RDH14

269. (No1) (HMR_7717No1)
   9.6117e-07 prot_P49902 [cytosol] + pmet_HMR_7717 [mitochondria] -> Pi [mitochondria] + uridine [mitochondria]
   Genes: NT5C2

270. (No2) (HMR_7717No2)
   9.6117e-07 prot_Q9BXI3 [cytosol] + pmet_HMR_7717 [mitochondria] -> Pi [mitochondria] + uridine [mitochondria]
   Genes: NT5C1A

271. (No3) (HMR_7717No3)
   9.6117e-07 prot_Q9H0P0 [cytosol] + pmet_HMR_7717 [mitochondria] -> Pi [mitochondria] + uridine [mitochondria]
   Genes: NT5C3A

272. (No4) (HMR_7717No4)
   2.8607e-07 prot_Q8TCD5 [cytosol] + pmet_HMR_7717 [mitochondria] -> Pi [mitochondria] + uridine [mitochondria]
   Genes: NT5C

273. (No5) (HMR_7717No5)
   9.6117e-07 prot_P21589 [cytosol] + pmet_HMR_7717 [mitochondria] -> Pi [mitochondria] + uridine [mitochondria]
   Genes: NT5E

274. (No6) (HMR_7717No6)
   9.6117e-07 prot_Q969T7 [cytosol] + pmet_HMR_7717 [mitochondria] -> Pi [mitochondria] + uridine [mitochondria]
   Genes: NT5C3B

275. (No7) (HMR_7717No7)
   9.6117e-07 prot_Q96P26 [cytosol] + pmet_HMR_7717 [mitochondria] -> Pi [mitochondria] + uridine [mitochondria]
   Genes: NT5C1B

276. (No8) (HMR_7717No8)
   2.8607e-07 prot_Q9NPB1 [cytosol] + pmet_HMR_7717 [mitochondria] -> Pi [mitochondria] + uridine [mitochondria]
   Genes: NT5M

277. (reversible) (No1) (HMR_7875_REVNo1)
   ATP [mitochondria] + UMP [mitochondria] + 3.1584e-07 prot_Q5EBM0 [cytosol] -> ADP [mitochondria] + UDP [mitochondria]
   Genes: CMPK2

278. (No1) (HMR_7876No1)
   ADP [nucleus] + UDP [nucleus] + 1.4775e-06 prot_P30085 [cytosol] -> ATP [nucleus] + UMP [nucleus]
   Genes: CMPK1

279. (arm) (arm_HMR_7882)
   ADP + GTP -> pmet_HMR_7882  (nucleus)
   Genes: NME1-NME2 or NME1 or NME2

280. (No1) (HMR_7882No1)
   3.5476e-07 prot_P15531 [cytosol] + pmet_HMR_7882 [nucleus] -> ATP [nucleus] + GDP [nucleus]
   Genes: NME1

281. (No2) (HMR_7882No2)
   1.055e-07 prot_P22392 [cytosol] + pmet_HMR_7882 [nucleus] -> ATP [nucleus] + GDP [nucleus]
   Genes: NME2

282. (arm) (arm_HMR_8083)
   cGMP + H2O -> pmet_HMR_8083  (nucleus)
   Genes: PDE4A or PDE8A or PDE6C or PDE4C or ENSG00000112541 or PDE8B or PDE4D or PDE1A or PDE1B or PDE11A or PDE6A or PDE6B or IL18BP or PDE5A or PDE6H or PDE3B or PDE1C or PDE6D or PDE9A or PDE7B or PDE3A or PDE4B or PDE6G or PDE2A or PDE7A

283. (No1) (HMR_8083No1)
   0.00023343 prot_P27815 [cytosol] + pmet_HMR_8083 [nucleus] -> GMP [nucleus] + H+ [nucleus]
   Genes: PDE4A

284. (No2) (HMR_8083No2)
   0.00023343 prot_O60658 [cytosol] + pmet_HMR_8083 [nucleus] -> GMP [nucleus] + H+ [nucleus]
   Genes: PDE8A

285. (No3) (HMR_8083No3)
   0.00012626 prot_P51160 [cytosol] + pmet_HMR_8083 [nucleus] -> GMP [nucleus] + H+ [nucleus]
   Genes: PDE6C

286. (No4) (HMR_8083No4)
   0.00023343 prot_Q08493 [cytosol] + pmet_HMR_8083 [nucleus] -> GMP [nucleus] + H+ [nucleus]
   Genes: PDE4C

287. (No5) (HMR_8083No5)
   0.00012626 prot_Q9Y233 [cytosol] + pmet_HMR_8083 [nucleus] -> GMP [nucleus] + H+ [nucleus]
   Genes: ENSG00000112541

288. (No6) (HMR_8083No6)
   0.00023343 prot_O95263 [cytosol] + pmet_HMR_8083 [nucleus] -> GMP [nucleus] + H+ [nucleus]
   Genes: PDE8B

289. (No7) (HMR_8083No7)
   0.00023343 prot_Q08499 [cytosol] + pmet_HMR_8083 [nucleus] -> GMP [nucleus] + H+ [nucleus]
   Genes: PDE4D

290. (No8) (HMR_8083No8)
   4.1646e-07 prot_P54750 [cytosol] + pmet_HMR_8083 [nucleus] -> GMP [nucleus] + H+ [nucleus]
   Genes: PDE1A

291. (No9) (HMR_8083No9)
   4.1646e-07 prot_Q01064 [cytosol] + pmet_HMR_8083 [nucleus] -> GMP [nucleus] + H+ [nucleus]
   Genes: PDE1B

292. (No10) (HMR_8083No10)
   0.00012626 prot_Q9HCR9 [cytosol] + pmet_HMR_8083 [nucleus] -> GMP [nucleus] + H+ [nucleus]
   Genes: PDE11A

293. (No11) (HMR_8083No11)
   0.00012626 prot_P16499 [cytosol] + pmet_HMR_8083 [nucleus] -> GMP [nucleus] + H+ [nucleus]
   Genes: PDE6A

294. (No12) (HMR_8083No12)
   0.00012626 prot_P35913 [cytosol] + pmet_HMR_8083 [nucleus] -> GMP [nucleus] + H+ [nucleus]
   Genes: PDE6B

295. (No13) (HMR_8083No13)
   0.00012626 prot_O95998 [cytosol] + pmet_HMR_8083 [nucleus] -> GMP [nucleus] + H+ [nucleus]
   Genes: IL18BP

296. (No14) (HMR_8083No14)
   0.00012626 prot_O76074 [cytosol] + pmet_HMR_8083 [nucleus] -> GMP [nucleus] + H+ [nucleus]
   Genes: PDE5A

297. (No15) (HMR_8083No15)
   0.00012626 prot_Q13956 [cytosol] + pmet_HMR_8083 [nucleus] -> GMP [nucleus] + H+ [nucleus]
   Genes: PDE6H

298. (No16) (HMR_8083No16)
   4.1646e-07 prot_Q13370 [cytosol] + pmet_HMR_8083 [nucleus] -> GMP [nucleus] + H+ [nucleus]
   Genes: PDE3B

299. (No17) (HMR_8083No17)
   4.1646e-07 prot_Q14123 [cytosol] + pmet_HMR_8083 [nucleus] -> GMP [nucleus] + H+ [nucleus]
   Genes: PDE1C

300. (No18) (HMR_8083No18)
   0.00012626 prot_O43924 [cytosol] + pmet_HMR_8083 [nucleus] -> GMP [nucleus] + H+ [nucleus]
   Genes: PDE6D

301. (No19) (HMR_8083No19)
   0.00012626 prot_O76083 [cytosol] + pmet_HMR_8083 [nucleus] -> GMP [nucleus] + H+ [nucleus]
   Genes: PDE9A

302. (No20) (HMR_8083No20)
   0.00023343 prot_Q9NP56 [cytosol] + pmet_HMR_8083 [nucleus] -> GMP [nucleus] + H+ [nucleus]
   Genes: PDE7B

303. (No21) (HMR_8083No21)
   4.1646e-07 prot_Q14432 [cytosol] + pmet_HMR_8083 [nucleus] -> GMP [nucleus] + H+ [nucleus]
   Genes: PDE3A

304. (No22) (HMR_8083No22)
   0.00023343 prot_Q07343 [cytosol] + pmet_HMR_8083 [nucleus] -> GMP [nucleus] + H+ [nucleus]
   Genes: PDE4B

305. (No23) (HMR_8083No23)
   0.00012626 prot_P18545 [cytosol] + pmet_HMR_8083 [nucleus] -> GMP [nucleus] + H+ [nucleus]
   Genes: PDE6G

306. (No24) (HMR_8083No24)
   4.1646e-07 prot_O00408 [cytosol] + pmet_HMR_8083 [nucleus] -> GMP [nucleus] + H+ [nucleus]
   Genes: PDE2A

307. (No25) (HMR_8083No25)
   0.00023343 prot_Q13946 [cytosol] + pmet_HMR_8083 [nucleus] -> GMP [nucleus] + H+ [nucleus]
   Genes: PDE7A

308. (arm) (arm_HMR_8085)
   cGMP + H2O -> pmet_HMR_8085  (Golgi apparatus)
   Genes: PDE4A or PDE8A or PDE6C or PDE4C or ENSG00000112541 or PDE8B or PDE4D or PDE1A or PDE1B or PDE11A or PDE6A or PDE6B or IL18BP or PDE5A or PDE6H or PDE3B or PDE1C or PDE6D or PDE9A or PDE7B or PDE3A or PDE4B or PDE6G or PDE2A or PDE7A

309. (No1) (HMR_8085No1)
   0.00023343 prot_P27815 [cytosol] + pmet_HMR_8085 [Golgi apparatus] -> GMP [Golgi apparatus] + H+ [Golgi apparatus]
   Genes: PDE4A

310. (No2) (HMR_8085No2)
   0.00023343 prot_O60658 [cytosol] + pmet_HMR_8085 [Golgi apparatus] -> GMP [Golgi apparatus] + H+ [Golgi apparatus]
   Genes: PDE8A

311. (No3) (HMR_8085No3)
   0.00012626 prot_P51160 [cytosol] + pmet_HMR_8085 [Golgi apparatus] -> GMP [Golgi apparatus] + H+ [Golgi apparatus]
   Genes: PDE6C

312. (No4) (HMR_8085No4)
   0.00023343 prot_Q08493 [cytosol] + pmet_HMR_8085 [Golgi apparatus] -> GMP [Golgi apparatus] + H+ [Golgi apparatus]
   Genes: PDE4C

313. (No5) (HMR_8085No5)
   0.00012626 prot_Q9Y233 [cytosol] + pmet_HMR_8085 [Golgi apparatus] -> GMP [Golgi apparatus] + H+ [Golgi apparatus]
   Genes: ENSG00000112541

314. (No6) (HMR_8085No6)
   0.00023343 prot_O95263 [cytosol] + pmet_HMR_8085 [Golgi apparatus] -> GMP [Golgi apparatus] + H+ [Golgi apparatus]
   Genes: PDE8B

315. (No7) (HMR_8085No7)
   0.00023343 prot_Q08499 [cytosol] + pmet_HMR_8085 [Golgi apparatus] -> GMP [Golgi apparatus] + H+ [Golgi apparatus]
   Genes: PDE4D

316. (No8) (HMR_8085No8)
   4.1646e-07 prot_P54750 [cytosol] + pmet_HMR_8085 [Golgi apparatus] -> GMP [Golgi apparatus] + H+ [Golgi apparatus]
   Genes: PDE1A

317. (No9) (HMR_8085No9)
   4.1646e-07 prot_Q01064 [cytosol] + pmet_HMR_8085 [Golgi apparatus] -> GMP [Golgi apparatus] + H+ [Golgi apparatus]
   Genes: PDE1B

318. (No10) (HMR_8085No10)
   0.00012626 prot_Q9HCR9 [cytosol] + pmet_HMR_8085 [Golgi apparatus] -> GMP [Golgi apparatus] + H+ [Golgi apparatus]
   Genes: PDE11A

319. (No11) (HMR_8085No11)
   0.00012626 prot_P16499 [cytosol] + pmet_HMR_8085 [Golgi apparatus] -> GMP [Golgi apparatus] + H+ [Golgi apparatus]
   Genes: PDE6A

320. (No12) (HMR_8085No12)
   0.00012626 prot_P35913 [cytosol] + pmet_HMR_8085 [Golgi apparatus] -> GMP [Golgi apparatus] + H+ [Golgi apparatus]
   Genes: PDE6B

321. (No13) (HMR_8085No13)
   0.00012626 prot_O95998 [cytosol] + pmet_HMR_8085 [Golgi apparatus] -> GMP [Golgi apparatus] + H+ [Golgi apparatus]
   Genes: IL18BP

322. (No14) (HMR_8085No14)
   0.00012626 prot_O76074 [cytosol] + pmet_HMR_8085 [Golgi apparatus] -> GMP [Golgi apparatus] + H+ [Golgi apparatus]
   Genes: PDE5A

323. (No15) (HMR_8085No15)
   0.00012626 prot_Q13956 [cytosol] + pmet_HMR_8085 [Golgi apparatus] -> GMP [Golgi apparatus] + H+ [Golgi apparatus]
   Genes: PDE6H

324. (No16) (HMR_8085No16)
   4.1646e-07 prot_Q13370 [cytosol] + pmet_HMR_8085 [Golgi apparatus] -> GMP [Golgi apparatus] + H+ [Golgi apparatus]
   Genes: PDE3B

325. (No17) (HMR_8085No17)
   4.1646e-07 prot_Q14123 [cytosol] + pmet_HMR_8085 [Golgi apparatus] -> GMP [Golgi apparatus] + H+ [Golgi apparatus]
   Genes: PDE1C

326. (No18) (HMR_8085No18)
   0.00012626 prot_O43924 [cytosol] + pmet_HMR_8085 [Golgi apparatus] -> GMP [Golgi apparatus] + H+ [Golgi apparatus]
   Genes: PDE6D

327. (No19) (HMR_8085No19)
   0.00012626 prot_O76083 [cytosol] + pmet_HMR_8085 [Golgi apparatus] -> GMP [Golgi apparatus] + H+ [Golgi apparatus]
   Genes: PDE9A

328. (No20) (HMR_8085No20)
   0.00023343 prot_Q9NP56 [cytosol] + pmet_HMR_8085 [Golgi apparatus] -> GMP [Golgi apparatus] + H+ [Golgi apparatus]
   Genes: PDE7B

329. (No21) (HMR_8085No21)
   4.1646e-07 prot_Q14432 [cytosol] + pmet_HMR_8085 [Golgi apparatus] -> GMP [Golgi apparatus] + H+ [Golgi apparatus]
   Genes: PDE3A

330. (No22) (HMR_8085No22)
   0.00023343 prot_Q07343 [cytosol] + pmet_HMR_8085 [Golgi apparatus] -> GMP [Golgi apparatus] + H+ [Golgi apparatus]
   Genes: PDE4B

331. (No23) (HMR_8085No23)
   0.00012626 prot_P18545 [cytosol] + pmet_HMR_8085 [Golgi apparatus] -> GMP [Golgi apparatus] + H+ [Golgi apparatus]
   Genes: PDE6G

332. (No24) (HMR_8085No24)
   4.1646e-07 prot_O00408 [cytosol] + pmet_HMR_8085 [Golgi apparatus] -> GMP [Golgi apparatus] + H+ [Golgi apparatus]
   Genes: PDE2A

333. (No25) (HMR_8085No25)
   0.00023343 prot_Q13946 [cytosol] + pmet_HMR_8085 [Golgi apparatus] -> GMP [Golgi apparatus] + H+ [Golgi apparatus]
   Genes: PDE7A

334. (arm) (arm_HMR_8087)
   cAMP + H2O -> pmet_HMR_8087  (Golgi apparatus)
   Genes: PDE4A or PDE8A or PDE6C or PDE4C or ENSG00000112541 or PDE8B or PDE4D or PDE1A or PDE1B or PDE11A or PDE6A or PDE6B or IL18BP or PDE5A or PDE6H or PDE3B or PDE1C or PDE6D or PDE9A or PDE7B or PDE3A or PDE4B or PDE6G or PDE2A or PDE7A

335. (No1) (HMR_8087No1)
   4.1459e-05 prot_P27815 [cytosol] + pmet_HMR_8087 [Golgi apparatus] -> AMP [Golgi apparatus] + H+ [Golgi apparatus]
   Genes: PDE4A

336. (No2) (HMR_8087No2)
   4.1459e-05 prot_O60658 [cytosol] + pmet_HMR_8087 [Golgi apparatus] -> AMP [Golgi apparatus] + H+ [Golgi apparatus]
   Genes: PDE8A

337. (No3) (HMR_8087No3)
   6.3131e-08 prot_P51160 [cytosol] + pmet_HMR_8087 [Golgi apparatus] -> AMP [Golgi apparatus] + H+ [Golgi apparatus]
   Genes: PDE6C

338. (No4) (HMR_8087No4)
   4.1459e-05 prot_Q08493 [cytosol] + pmet_HMR_8087 [Golgi apparatus] -> AMP [Golgi apparatus] + H+ [Golgi apparatus]
   Genes: PDE4C

339. (No5) (HMR_8087No5)
   4.8991e-07 prot_Q9Y233 [cytosol] + pmet_HMR_8087 [Golgi apparatus] -> AMP [Golgi apparatus] + H+ [Golgi apparatus]
   Genes: ENSG00000112541

340. (No6) (HMR_8087No6)
   4.1459e-05 prot_O95263 [cytosol] + pmet_HMR_8087 [Golgi apparatus] -> AMP [Golgi apparatus] + H+ [Golgi apparatus]
   Genes: PDE8B

341. (No7) (HMR_8087No7)
   4.1459e-05 prot_Q08499 [cytosol] + pmet_HMR_8087 [Golgi apparatus] -> AMP [Golgi apparatus] + H+ [Golgi apparatus]
   Genes: PDE4D

342. (No8) (HMR_8087No8)
   4.8991e-07 prot_P54750 [cytosol] + pmet_HMR_8087 [Golgi apparatus] -> AMP [Golgi apparatus] + H+ [Golgi apparatus]
   Genes: PDE1A

343. (No9) (HMR_8087No9)
   4.8991e-07 prot_Q01064 [cytosol] + pmet_HMR_8087 [Golgi apparatus] -> AMP [Golgi apparatus] + H+ [Golgi apparatus]
   Genes: PDE1B

344. (No10) (HMR_8087No10)
   4.1459e-05 prot_Q9HCR9 [cytosol] + pmet_HMR_8087 [Golgi apparatus] -> AMP [Golgi apparatus] + H+ [Golgi apparatus]
   Genes: PDE11A

345. (No11) (HMR_8087No11)
   6.3131e-08 prot_P16499 [cytosol] + pmet_HMR_8087 [Golgi apparatus] -> AMP [Golgi apparatus] + H+ [Golgi apparatus]
   Genes: PDE6A

346. (No12) (HMR_8087No12)
   6.3131e-08 prot_P35913 [cytosol] + pmet_HMR_8087 [Golgi apparatus] -> AMP [Golgi apparatus] + H+ [Golgi apparatus]
   Genes: PDE6B

347. (No13) (HMR_8087No13)
   4.1459e-05 prot_O95998 [cytosol] + pmet_HMR_8087 [Golgi apparatus] -> AMP [Golgi apparatus] + H+ [Golgi apparatus]
   Genes: IL18BP

348. (No14) (HMR_8087No14)
   6.3131e-08 prot_O76074 [cytosol] + pmet_HMR_8087 [Golgi apparatus] -> AMP [Golgi apparatus] + H+ [Golgi apparatus]
   Genes: PDE5A

349. (No15) (HMR_8087No15)
   6.3131e-08 prot_Q13956 [cytosol] + pmet_HMR_8087 [Golgi apparatus] -> AMP [Golgi apparatus] + H+ [Golgi apparatus]
   Genes: PDE6H

350. (No16) (HMR_8087No16)
   4.8991e-07 prot_Q13370 [cytosol] + pmet_HMR_8087 [Golgi apparatus] -> AMP [Golgi apparatus] + H+ [Golgi apparatus]
   Genes: PDE3B

351. (No17) (HMR_8087No17)
   4.8991e-07 prot_Q14123 [cytosol] + pmet_HMR_8087 [Golgi apparatus] -> AMP [Golgi apparatus] + H+ [Golgi apparatus]
   Genes: PDE1C

352. (No18) (HMR_8087No18)
   4.1459e-05 prot_O43924 [cytosol] + pmet_HMR_8087 [Golgi apparatus] -> AMP [Golgi apparatus] + H+ [Golgi apparatus]
   Genes: PDE6D

353. (No19) (HMR_8087No19)
   6.3131e-08 prot_O76083 [cytosol] + pmet_HMR_8087 [Golgi apparatus] -> AMP [Golgi apparatus] + H+ [Golgi apparatus]
   Genes: PDE9A

354. (No20) (HMR_8087No20)
   4.1459e-05 prot_Q9NP56 [cytosol] + pmet_HMR_8087 [Golgi apparatus] -> AMP [Golgi apparatus] + H+ [Golgi apparatus]
   Genes: PDE7B

355. (No21) (HMR_8087No21)
   4.8991e-07 prot_Q14432 [cytosol] + pmet_HMR_8087 [Golgi apparatus] -> AMP [Golgi apparatus] + H+ [Golgi apparatus]
   Genes: PDE3A

356. (No22) (HMR_8087No22)
   4.1459e-05 prot_Q07343 [cytosol] + pmet_HMR_8087 [Golgi apparatus] -> AMP [Golgi apparatus] + H+ [Golgi apparatus]
   Genes: PDE4B

357. (No23) (HMR_8087No23)
   6.3131e-08 prot_P18545 [cytosol] + pmet_HMR_8087 [Golgi apparatus] -> AMP [Golgi apparatus] + H+ [Golgi apparatus]
   Genes: PDE6G

358. (No24) (HMR_8087No24)
   4.8991e-07 prot_O00408 [cytosol] + pmet_HMR_8087 [Golgi apparatus] -> AMP [Golgi apparatus] + H+ [Golgi apparatus]
   Genes: PDE2A

359. (No25) (HMR_8087No25)
   4.1459e-05 prot_Q13946 [cytosol] + pmet_HMR_8087 [Golgi apparatus] -> AMP [Golgi apparatus] + H+ [Golgi apparatus]
   Genes: PDE7A

360. (arm) (arm_HMR_8443)
   ADP-glucose + H2O -> pmet_HMR_8443  (cytosol)
   Genes: NUDT5 or ADPRM or NUDT9

361. (No1) (HMR_8443No1)
   2.8345e-06 prot_Q9UKK9 + pmet_HMR_8443 -> AMP + glucose-1-phosphate + 2 H+  (cytosol)
   Genes: NUDT5

362. (No2) (HMR_8443No2)
   1.1574e-06 prot_Q3LIE5 + pmet_HMR_8443 -> AMP + glucose-1-phosphate + 2 H+  (cytosol)
   Genes: ADPRM

363. (No3) (HMR_8443No3)
   4.6296e-06 prot_Q9BW91 + pmet_HMR_8443 -> AMP + glucose-1-phosphate + 2 H+  (cytosol)
   Genes: NUDT9

364. (arm) (arm_HMR_8444)
   ADP-mannose + H2O -> pmet_HMR_8444  (cytosol)
   Genes: NUDT5 or ADPRM or NUDT9

365. (No1) (HMR_8444No1)
   2.8345e-06 prot_Q9UKK9 + pmet_HMR_8444 -> AMP + 2 H+ + mannose-1-phosphate  (cytosol)
   Genes: NUDT5

366. (No2) (HMR_8444No2)
   1.1574e-06 prot_Q3LIE5 + pmet_HMR_8444 -> AMP + 2 H+ + mannose-1-phosphate  (cytosol)
   Genes: ADPRM

367. (No3) (HMR_8444No3)
   4.6296e-06 prot_Q9BW91 + pmet_HMR_8444 -> AMP + 2 H+ + mannose-1-phosphate  (cytosol)
   Genes: NUDT9

368. (arm) (arm_HMR_8445)
   ATP + cytidine -> pmet_HMR_8445  (mitochondria)
   Genes: UCK1 or UCK2 or UCKL1

369. (No1) (HMR_8445No1)
   8.6806e-05 prot_Q9HA47 [cytosol] + pmet_HMR_8445 [mitochondria] -> ADP [mitochondria] + CMP [mitochondria] + H+ [mitochondria]
   Genes: UCK1

370. (No2) (HMR_8445No2)
   8.6806e-05 prot_Q9BZX2 [cytosol] + pmet_HMR_8445 [mitochondria] -> ADP [mitochondria] + CMP [mitochondria] + H+ [mitochondria]
   Genes: UCK2

371. (No3) (HMR_8445No3)
   8.6806e-05 prot_Q9NWZ5 [cytosol] + pmet_HMR_8445 [mitochondria] -> ADP [mitochondria] + CMP [mitochondria] + H+ [mitochondria]
   Genes: UCKL1

372. (No1) (HMR_8446No1)
   cytidine [nucleus] + H2O [nucleus] + 2.8935e-07 prot_Q9GZX7 [cytosol] -> NH3 [nucleus] + uridine [nucleus]
   Genes: AICDA

373. (No1) (HMR_8473No1)
   deoxyadenosine [extracellular] + H2O [extracellular] + 1.5432e-06 prot_P00813 [cytosol] -> deoxyinosine [extracellular] + NH3 [extracellular]
   Genes: ADA

374. (arm) (arm_HMR_8474)
   ATP + 2 H2O -> pmet_HMR_8474  (extracellular)
   Genes: ENTPD2 or ENTPD1 or ENTPD3 or CANT1 or ENTPD5 or ENTPD8 or ENTPD4 or ENTPD6

375. (No1) (HMR_8474No1)
   0.0011574 prot_Q9Y5L3 [cytosol] + pmet_HMR_8474 [extracellular] -> AMP [extracellular] + 2 H+ [extracellular] + 2 Pi [extracellular]
   Genes: ENTPD2

376. (No2) (HMR_8474No2)
   3.23e-07 prot_P49961 [cytosol] + pmet_HMR_8474 [extracellular] -> AMP [extracellular] + 2 H+ [extracellular] + 2 Pi [extracellular]
   Genes: ENTPD1